UMP biosynthesis via salvage pathway in Legionella brunensis

Class: Pyrimidine metabolism. Proteins placed by automatic annotation (unreviewed entries).

Sub-pathway: UMP from uridine
Step 1 of 1: uridine/cytidine kinase (EC 2.7.1.48). Genes: udk (Lbru_3126, A0A0W0S0Z9)
  uridine + ATP = UMP + ADP + H(+) [RHEA:16825]
  cytidine + ATP = CMP + ADP + H(+) [RHEA:24674]
